Organism: Brassica napus. Proteins placed by automatic annotation (unreviewed entries).

Other members. Genes: BnaA09g34840D (GSBRNA2T00069346001, A0A078HQT5), BnaA09g34850D (GSBRNA2T00069347001, A0A078HTX6), BnaAnng08210D (GSBRNA2T00086636001, A0A078ICV8), BnaA07g37900D (GSBRNA2T00011253001, A0A078IUZ2), BnaCnng45660D (GSBRNA2T00043998001, A0A078JHW1), CHI (A0A1P7XN48)

Pathway: flavonoid biosynthesis (secondary metabolite biosynthesis) in Brassica napus.
